Organism: Homo sapiens
Category: Drug Action

## Description
Hydrocortamate is a synthetic steroid hormone used for its anti-inflammatory or immunosuppressive properties to treat corticosteroid-responsive dermatoses. Hydrocortamate binds to the cytosolic glucocorticoid receptor. By binding to the glucocorticoid receptor, it influences transcription factors AP-1 and NF-kB to block the transcription of COX-2/prostaglandin G/H synthase 2 which reduces the amount of prostanoids being produced from arachidonic acid. Prostanoids such as PGI2 and thromboxane A2 influence the effects of inflammation through vasoconstriction/dilation, pain sensitivity, and platelet aggregation. This drug also affects the promoter of annexin-1, an important inflammatory protein as it affects leukocytes and blocks phospholipase A2 which reduces the amount of arachidonic acid being cleaved from the phospholipid bilayer. Reducing the amount of arachidonic acid formed further decreases the concentrations of prostanoids mentioned calming inflammation.

## Proteins
Glucocorticoid receptor (NR3C1, P04150); Transcription factor AP-1 (JUN, P05412); Prostaglandin G/H synthase 2 (PTGS2, P35354); Annexin A1 (ANXA1, P04083); Cytosolic phospholipase A2 (PLA2G4A, P47712); ATP-binding cassette sub-family A member 1 (ABCA1, O95477); Prostaglandin G/H synthase 1 (PTGS1, P23219); Thromboxane-A synthase (TBXAS1, P24557); Prostacyclin synthase (PTGIS, Q16647); Prostaglandin E synthase (PTGES, O14684); Prostaglandin-H2 D-isomerase (PTGDS, P41222); Aldo-keto reductase family 1 member C3 (AKR1C3, P42330); Carbonyl reductase [NADPH] 1 (CBR1, P16152); Heat shock protein HSP 90-alpha (HSP90AA1, P07900); Heat shock 70 kDa protein 1A/1B (HSPA1A, P08107); Peptidyl-prolyl cis-trans isomerase FKBP4 (FKBP4, Q02790); Phospholipase A2 (PLA2G1B, P04054)

## Genes in the diagram
NFKB1

## Compounds and other labels in the diagram
11-Epi-PGF2a; Acceptor; Activation; Arachidonic acid; Calcium; Glutathione; Hydrocortamate; Inhibition; Linoleic acid; LysoPC(18:0/0:0); NADP; NADPH; Oxygen; PC(18:0/20:4(5Z,8Z,11Z,14Z)); Promoter; Prostaglandin D2; Prostaglandin E2; Prostaglandin F2a; Prostaglandin G2; Prostaglandin H2; Prostaglandin I2; Protein; Reduced acceptor; Thromboxane A2; Translocates; Water

## Reactions among these elements
1. Arachidonic acid + 2 Oxygen => Prostaglandin G2; catalysed by Prostaglandin G/H synthase 1 (PTGS1), Prostaglandin G/H synthase 2 (PTGS2)
2. Prostaglandin G2 => Prostaglandin H2 + Water; catalysed by Prostaglandin G/H synthase 1 (PTGS1), Prostaglandin G/H synthase 2 (PTGS2)
3. Prostaglandin H2 => Prostaglandin F2a; catalysed by Aldo-keto reductase family 1 member C3 (AKR1C3)
4. Prostaglandin H2 => Thromboxane A2; catalysed by Thromboxane-A synthase  (TBXAS1)
5. Prostaglandin H2 => Prostaglandin I2; catalysed by Prostacyclin synthase (PTGIS)
6. Prostaglandin H2 => Prostaglandin E2; catalysed by Prostaglandin E synthase (PTGES)
7. Prostaglandin E2 + NADPH => Prostaglandin F2a + NADP; catalysed by Carbonyl reductase [NADPH] 1 (CBR1)
8. Prostaglandin H2 => Prostaglandin D2; catalysed by Prostaglandin-H2 D-isomerase (PTGDS)
9. Prostaglandin D2 + NADPH => 11-Epi-PGF2a + NADP; catalysed by Aldo-keto reductase family 1 member C3 (AKR1C3)
10. Arachidonic acid => Prostaglandin G2; catalysed by Prostaglandin G/H synthase 1 (PTGS1), Prostaglandin G/H synthase 2 (PTGS2)
11. Arachidonic acid => Prostaglandin H2; catalysed by Prostaglandin G/H synthase 1 (PTGS1), Prostaglandin G/H synthase 2 (PTGS2)

## References
PMID 29126136, PMID 14046902, PMID 12167569, PMID 13373315, PMID 13487987, PMID 29158945, PMID 19104500, PMID 24949977, PMID 2512924, PMID 1907252, PMID 1734857, PMID 8181472, PMID 8473346, PMID 1380156, PMID 1714723, PMID 1730669, PMID 7925341, PMID 8185632, PMID 11281454

Pathway: Hydrocortamate Action Pathway (SMP0126237)